Mycoplasma mycoides subsp. capri C260/4

Carbohydrate-active enzymes of this genome, by CAZy family (locus or protein name [GenBank protein]).
Taxonomy ID: 40477
Lineage: cellular organisms; Bacteria; Bacillati; Mycoplasmatota; Mollicutes; Mycoplasmatales; Mycoplasmataceae; Mycoplasma; Mycoplasma mycoides group; Mycoplasma mycoides
Glycoside Hydrolases (GH) in 9 proteins; GlycosylTransferases (GT) in 3 proteins; Carbohydrate Esterases (CE) in 1 proteins; Carbohydrate-Binding Modules (CBM) in 2 proteins

GH1
  I7639_00750 [QVK04558.1]
GH13
  I7639_01115 [QVK04616.1]
  I7639_03475 [QVK04268.1]
GH31
  I7639_03610 [QVK04292.1]
GH38
  I7639_00735 [QVK04555.1]
GH65
  I7639_03480 [QVK04269.1]
GH170
  I7639_00755 [QVK04559.1]
GT2
  I7639_03795 [QVK04329.1]
  I7639_00505 [QVK04510.1]
GTnc
  I7639_00995 [QVK04597.1]
CE9
  I7639_02070 (NagA) [QVK04789.1]
CBM34+GH13
  I7639_03520 [QVK04277.1]
  I7639_03515 [QVK04276.1]